Pathway: Riboflavin metabolism - Ancylobacter novellus
KEGG pathway sno00740
Organism: Ancylobacter novellus (Prokaryotes > Bacteria > Alphaproteobacteria > Ancylobacter)
The steps and any description are KEGG's general ones. This genome's genes are matched to them by orthology.
Class: Metabolism > Metabolism of cofactors and vitamins

Riboflavin biosynthesis, plants and bacteria, GTP => riboflavin/FMN/FAD (module M00125, partly present):
1. GTP => 2,5-Diamino-6-(5-phospho-D-ribosylamino)pyrimidin-4(3H)-one. GTP + 4 H2O <=> Formate + 2,5-Diamino-6-(5-phospho-D-ribosylamino)pyrimidin-4(3H)-one + 2 Orthophosphate (R00425, EC 3.5.4.25). Catalysed by 3,4-dihydroxy 2-butanone 4-phosphate synthase / GTP cyclohydrolase II: Snov_4447.
2. 2,5-Diamino-6-(5-phospho-D-ribosylamino)pyrimidin-4(3H)-one => 5-Amino-6-(5'-phosphoribosylamino)uracil. 2,5-Diamino-6-(5-phospho-D-ribosylamino)pyrimidin-4(3H)-one + H2O <=> 5-Amino-6-(5'-phosphoribosylamino)uracil + Ammonia (R03459, EC 3.5.4.26). Catalysed by diaminohydroxyphosphoribosylaminopyrimidine deaminase / 5-amino-6-(5-phosphoribosylamino)uracil reductase: Snov_1654, Snov_3738.
3. 5-Amino-6-(5'-phosphoribosylamino)uracil => 5-Amino-6-(5'-phospho-D-ribitylamino)uracil. 5-Amino-6-(5'-phospho-D-ribitylamino)uracil + NADP+ <=> 5-Amino-6-(5'-phosphoribosylamino)uracil + NADPH + H+ (R03458, EC 1.1.1.193). Catalysed by diaminohydroxyphosphoribosylaminopyrimidine deaminase / 5-amino-6-(5-phosphoribosylamino)uracil reductase: Snov_1654, Snov_3738.
4. 5-Amino-6-(5'-phospho-D-ribitylamino)uracil => 5-Amino-6-(1-D-ribitylamino)uracil. Reaction R07280. No gene is listed for this step.
5. New starting compound: D-Ribulose 5-phosphate => L-3,4-Dihydroxybutan-2-one 4-phosphate. D-Ribulose 5-phosphate <=> L-3,4-Dihydroxybutan-2-one 4-phosphate + Formate (R07281, EC 4.1.99.12). Catalysed by 3,4-dihydroxy 2-butanone 4-phosphate synthase / GTP cyclohydrolase II: Snov_4447.
6. 5-Amino-6-(1-D-ribitylamino)uracil + L-3,4-Dihydroxybutan-2-one 4-phosphate => 6,7-Dimethyl-8-(D-ribityl)lumazine. 5-Amino-6-(1-D-ribitylamino)uracil + L-3,4-Dihydroxybutan-2-one 4-phosphate <=> 6,7-Dimethyl-8-(D-ribityl)lumazine + 2 H2O + Orthophosphate (R04457, EC 2.5.1.78). Catalysed by 6,7-dimethyl-8-ribityllumazine synthase: Snov_1656.
7. 6,7-Dimethyl-8-(D-ribityl)lumazine => Riboflavin. 2 6,7-Dimethyl-8-(D-ribityl)lumazine <=> Riboflavin + 5-Amino-6-(1-D-ribitylamino)uracil (R00066, EC 2.5.1.9). Catalysed by riboflavin synthase: Snov_1655.
8. Riboflavin => FMN. ATP + Riboflavin <=> ADP + FMN (R00549, EC 2.7.1.26). Catalysed by riboflavin kinase / FMN adenylyltransferase: Snov_3881.
9. FMN => FAD. ATP + FMN <=> Diphosphate + FAD (R00161, EC 2.7.7.2). Catalysed by riboflavin kinase / FMN adenylyltransferase: Snov_3881.

Further reactions:
* Reduced FMN => Dimethylbenzimidazole. Reduced FMN + Oxygen <=> Dimethylbenzimidazole + D-Erythrose 4-phosphate + H2O (R09083, EC 1.13.11.79). Catalysed by 5,6-dimethylbenzimidazole synthase: Snov_0877.
* Dimethylallyl phosphate + Reduced FMN => Prenylated FMNH2. Dimethylallyl phosphate + Reduced FMN <=> Prenylated FMNH2 + Orthophosphate (R11225, EC 2.5.1.129). Catalysed by flavin prenyltransferase: Snov_1277.
* FMN => Reduced FMN. Reduced FMN + NADP+ <=> FMN + NADPH + H+ (R05706, EC 1.5.1.38). Catalysed by FMN reductase: Snov_0862.
* Dimethylallyl diphosphate => Dimethylallyl phosphate. Dimethylallyl diphosphate + H2O <=> Dimethylallyl phosphate + Orthophosphate (R12896, EC 3.6.1.-). Catalysed by ADP-ribose diphosphatase: Snov_0260.
